L-methionine biosynthesis via de novo pathway in Natronomonas salsuginis

Class: Amino-acid biosynthesis. Proteins placed by automatic annotation (unreviewed entries).

Sub-pathway: L-homoserine from L-aspartate
Step 1 of 3: aspartate kinase (EC 2.7.2.4). Genes: DM868_12670 (A0A4U5JFH7)
  L-aspartate + ATP = 4-phospho-L-aspartate + ADP [RHEA:23776]

Sub-pathway: O-acetyl-L-homoserine from L-homoserine
Step 1 of 1: homoserine O-acetyltransferase (EC 2.3.1.31). Genes: metX (DM868_10595, A0A4U5J9N8)
  L-homoserine + acetyl-CoA = O-acetyl-L-homoserine + CoA [RHEA:13701]

Not placed at a step:
Other members. Genes: DM868_04820 (A0A4U5JC22), metE (DM868_01170, A0A4U5JHE1)
